Other glycan degradation - Klebsiella electrica
KEGG pathway ree00511
Organism: Klebsiella electrica (Prokaryotes > Bacteria > Enterobacteria > Klebsiella)
Projected from a reference pathway through KEGG orthologs, so not all of it need apply to this organism.
Class: Metabolism > Glycan biosynthesis and metabolism

## Genes
* lacZ (electrica_02392): Beta-galactosidase [K01190; EC 3.2.1.23]
